Ribosome 30S subunit in Pseudohongiella spirulinae KCTC 32221

Genome GCF_001444425.1 (Gammaproteobacteria); 21 of 21 orthologous groups present.

- RpsA, Ribosomal protein S1 (COG0539): PS2015_RS08155 (WP_058021737.1, 558 aa)
- RpsB, Ribosomal protein S2 (COG0052): PS2015_RS06865 (WP_058021521.1, 259 aa)
- RpsC, Ribosomal protein S3 (COG0092): PS2015_RS12270 (WP_058022510.1, 222 aa)
- RpsD, Ribosomal protein S4 or related protein (COG0522): PS2015_RS12185 (WP_058022493.1, 206 aa)
- RpsE, Ribosomal protein S5 (COG0098): PS2015_RS12215 (WP_211271226.1, 167 aa)
- RpsF, Ribosomal protein S6 (COG0360): PS2015_RS03195 (WP_058020874.1, 158 aa)
- RpsG, Ribosomal protein S7 (COG0049): PS2015_RS12320 (WP_058022519.1, 156 aa)
- RpsH, Ribosomal protein S8 (COG0096): PS2015_RS12230 (WP_058022502.1, 131 aa)
- RpsI, Ribosomal protein S9 (COG0103): PS2015_RS11615 (WP_058022393.1, 130 aa)
- RpsJ, Ribosomal protein S10 (COG0051): PS2015_RS12305 (WP_058022516.1, 103 aa)
- RpsK, Ribosomal protein S11 (COG0100): PS2015_RS12190 (WP_058022494.1, 132 aa)
- RpsL, Ribosomal protein S12 (COG0048): PS2015_RS12325 (WP_058022520.1, 124 aa)
- RpsM, Ribosomal protein S13 (COG0099): PS2015_RS12195 (WP_058022495.1, 118 aa)
- RpsN, Ribosomal protein S14 (COG0199): PS2015_RS12235 (WP_058022503.1, 101 aa)
- RpsO, Ribosomal protein S15P/S13E (COG0184): PS2015_RS13315 (WP_058022690.1, 89 aa)
- RpsP, Ribosomal protein S16 (COG0228): PS2015_RS06165 (WP_058021396.1, 86 aa)
- RpsQ, Ribosomal protein S17 (COG0186): PS2015_RS12255 (WP_058022507.1, 92 aa)
- RpsR, Ribosomal protein S18 (COG0238): PS2015_RS03200 (WP_058020875.1, 76 aa)
- RpsS, Ribosomal protein S19 (COG0185): PS2015_RS12280 (WP_058022512.1, 91 aa)
- RpsT, Ribosomal protein S20 (COG0268): PS2015_RS10425 (WP_058022184.1, 88 aa)
- RpsU, Ribosomal protein S21 (COG0828): PS2015_RS13785 (WP_058023391.1, 71 aa)
